L-tyrosine biosynthesis in Ammonifex degensii KC4

Class: Amino-acid biosynthesis. Proteins placed by automatic annotation (unreviewed entries).

Sub-pathway: (4-hydroxyphenyl)pyruvate from prephenate (NAD(+) route)
Step 1 of 1: prephenate dehydrogenase (EC 1.3.1.12). Genes: Adeg_1150 (C9RDE1)
  prephenate + NAD(+) = 3-(4-hydroxyphenyl)pyruvate + CO2 + NADH [RHEA:13869]
